A KEGG organism pathway
Organism: Geobacillus subterraneus (Prokaryotes > Bacteria > Bacilli > Geobacillus)
The steps and any description are KEGG's general ones. This genome's genes are matched to them by orthology.

## Genes
- GS3922_00475: UDP-phosphate N-acetylglucosaminyl 1-phosphate transferase [K02851; EC 2.7.8.33, 2.7.8.35]

This pathway is O-Antigen repeat unit biosynthesis - Geobacillus subterraneus.
KEGG pathway gsr00542
Class: Metabolism > Glycan biosynthesis and metabolism

O-antigen is a repetitive glycan polymer synthesized as the most variable part in the lipopolysaccharide (LPS) biosynthesis (map00541). Structural diversity of O-antigen repeat units results from genetic diversity as summarized here for completely sequenced Escherichia coli genomes, many of which are for pathogenic strains.
